Phospholipase D signaling pathway - Echinops telfairi (small Madagascar hedgehog)
KEGG pathway etf04072
Organism: Echinops telfairi (small Madagascar hedgehog) (Eukaryotes > Animals > Mammals > other Eutheria)
Derived from the reference map by orthology, which does not show that the pathway is active here.
Class: Environmental Information Processing > Signal transduction

Phospholipase D (PLD) is an essential enzyme responsible for the production of the lipid second messenger phosphatidic acid (PA), which is involved in fundamental cellular processes, including membrane trafficking, actin cytoskeleton remodeling, cell proliferation and cell survival. PLD activity can be stimulated by a large number of cell surface receptors and is elaborately regulated by intracellular factors, including protein kinase C isoforms, small GTPases of the ARF, Rho and Ras families and the phosphoinositide, phosphatidylinositol 4,5-bisphosphate (PIP2). The PLD-produced PA activates signaling proteins and acts as a node within the membrane to which signaling proteins translocate. Several signaling proteins, including Raf-1 and mTOR, directly bind PA to mediate translocation or activation, respectively.

Interactions and regulation (reference wiring, genes placed by orthology):
EGF activates EGFR group (EGFR, PDGFRA, PDGFRB, KIT, INSR).
EGFR group activates GRB2, SHC1 group (SHC1, SHC2, SHC3, SHC4), GAB1/GAB2, PTPN11 and PIK3CD group (PIK3CD, PIK3CA, PIK3CB, PIK3R1, PIK3R2, 101657368 [PIK3R1_2_3]).
SHC1 group activates SOS2/SOS1.
SOS2/SOS1 activates HRAS group (HRAS, KRAS, NRAS, MRAS, RRAS2, 101649328 [NRAS]).
HRAS group activates RALGDS.
RALGDS activates RALA/RALB/105978518 [RALB].
RALA/RALB/105978518 [RALB] activates PLD1/PLD2.
PLD1/PLD2 activates Phosphatidate.
Phosphatidate activates MTOR, SPHK2/SPHK1, RAF1 and PIP5K1C/PIP5K1B/PIP5K1A.
RAF1 activates MAP2K1/MAP2K2 by phosphorylation.
MAP2K1/MAP2K2 activates MAPK3/MAPK1 by phosphorylation.
SPHK2/SPHK1 activates Sphingosine 1-phosphate.
PIP5K1C/PIP5K1B/PIP5K1A activates 1-Phosphatidyl-D-myo-inositol 4,5-bisphosphate.
1-Phosphatidyl-D-myo-inositol 4,5-bisphosphate activates PLD1/PLD2.
GRB2 activates SOS2/SOS1.
PTPN11 activates SOS2/SOS1.
GAB1/GAB2 activates SOS2/SOS1.
PIK3CD group activates Phosphatidylinositol-3,4,5-trisphosphate.
Phosphatidylinositol-3,4,5-trisphosphate activates AKT2/AKT1/AKT3, ARF1/ARF6/101653989 [ARF1_2] and RHOA.
AKT2/AKT1/AKT3 inhibits TSC1/TSC2 by phosphorylation.
TSC1/TSC2 inhibits RHEB.
RHEB activates MTOR.
RHOA activates PLD1/PLD2.
ARF1/ARF6/101653989 [ARF1_2] activates PLD1/PLD2.
PDGFA group (PDGFA, PDGFB, PDGFC, PDGFD) activates EGFR group.
KITLG activates EGFR group.
INS activates EGFR group.
PLCG1/PLCG2 activates D-myo-Inositol 1,4,5-trisphosphate and Diacylglycerol.
Diacylglycerol activates PRKCA.
PRKCA activates PLD1/PLD2.
F2 activates AGTR1 group (AGTR1, F2R, GRM1, GRM2, GRM3, GRM4, GRM5, GRM6, GRM7, GRM8, AVPR1A, AVPR1B, AVPR2, LPAR1, LPAR2, LPAR3, LPAR4, LPAR5, LPAR6, PTGFR, CXCR1, 101657191 [CXCR2], 101658450 [CXCR2]).
AGTR1 group indirectly activates PLCB1 group (PLCB1, PLCB3, PLCB4, 101650582 [PLCB]).
AGTR1 group activates GNA12, GNA13 and 101650626 [GNAS]/101654894 [GNAS].
GNA12 activates PTK2B.
PTK2B activates RHOA.
PLCB1 group activates Diacylglycerol.
101650626 [GNAS]/101654894 [GNAS] activates ADCY1 group (ADCY1, ADCY2, ADCY3, ADCY4, ADCY5, ADCY6, ADCY7, ADCY8, ADCY9).
ADCY1 group activates 3',5'-Cyclic AMP.
3',5'-Cyclic AMP activates RAPGEF3/RAPGEF4.
RAPGEF3/RAPGEF4 activates RRAS2.
RRAS2 activates PLD1/PLD2.
GNA13 activates PIK3CG/PIK3R5/PIK3R6.
PIK3CG/PIK3R5/PIK3R6 activates Phosphatidylinositol-3,4,5-trisphosphate.
Phosphatidylinositol-3,4,5-trisphosphate activates CYTH2 group (CYTH2, CYTH3, CYTH1, CYTH4).
CYTH2 group activates ARF1/101653989 [ARF1_2].
ARF1/101653989 [ARF1_2] activates PLD1/PLD2.
AGT activates AGTR1 group.
FCER1A/MS4A2/FCER1G activates FYN and SYK.
FYN activates GAB2 by phosphorylation.
GAB2 activates PIK3CD group.
SYK activates GAB2 by phosphorylation.
101640738 [AVP] group (101640738 [AVP], 101641055 [AVP], 101659996 [AVP], 101660305 [AVP]) activates AGTR1 group.
Prostaglandin F2alpha activates AGTR1 group.
1-Acyl-sn-glycerol 3-phosphate activates AGTR1 group.
L-Glutamate activates AGTR1 group.
CXCL8 activates AGTR1 group.

Genes:
PIP5K1C (101658099): phosphatidylinositol 4-phosphate 5-kinase type-1 gamma [K00889; EC 2.7.1.68]
PIP5K1B (101661139): phosphatidylinositol 4-phosphate 5-kinase type-1 beta [K00889; EC 2.7.1.68]
PIP5K1A (101663584): phosphatidylinositol 4-phosphate 5-kinase type-1 alpha isoform X1 [K00889; EC 2.7.1.68]
DGKZ (101640288): diacylglycerol kinase zeta isoform X3 [K00901; EC 2.7.1.107]
DGKG (101643023): diacylglycerol kinase gamma isoform X1 [K00901; EC 2.7.1.107]
DGKQ (101649242): diacylglycerol kinase theta [K00901; EC 2.7.1.107]
DGKI (101653249): LOW QUALITY PROTEIN: diacylglycerol kinase iota [K00901; EC 2.7.1.107]
DGKD (101656156): diacylglycerol kinase delta isoform X1 [K00901; EC 2.7.1.107]
DGKH (101657626): diacylglycerol kinase eta [K00901; EC 2.7.1.107]
DGKB (101658249): diacylglycerol kinase beta isoform X1 [K00901; EC 2.7.1.107]
DGKK (101658286): diacylglycerol kinase kappa [K00901; EC 2.7.1.107]
DGKA (101664107): diacylglycerol kinase alpha [K00901; EC 2.7.1.107]
DGKE (101664338): diacylglycerol kinase epsilon [K00901; EC 2.7.1.107]
PIK3CD (101640675): phosphatidylinositol 4,5-bisphosphate 3-kinase catalytic subunit delta isoform [K00922; EC 2.7.1.153]
PIK3CA (101641853): phosphatidylinositol 4,5-bisphosphate 3-kinase catalytic subunit alpha isoform [K00922; EC 2.7.1.153]
PIK3CB (101654217): phosphatidylinositol 4,5-bisphosphate 3-kinase catalytic subunit beta isoform [K00922; EC 2.7.1.153]
PLPP1 (101648040): phospholipid phosphatase 1 [K01080; EC 3.1.3.4, 3.1.3.113, 3.1.3.114, 3.1.3.115]
PLPP3 (101648435): phospholipid phosphatase 3 isoform X1 [K01080; EC 3.1.3.4, 3.1.3.113, 3.1.3.114, 3.1.3.115]
PLPP2 (101659589): phospholipid phosphatase 2 [K01080; EC 3.1.3.4, 3.1.3.113, 3.1.3.114, 3.1.3.115]
PLD1 (101646573): phospholipase D1 isoform X2 [K01115; EC 3.1.4.4]
PLD2 (101662946): phospholipase D2 isoform X1 [K01115; EC 3.1.4.4]
PLCG1 (101651012): 1-phosphatidylinositol 4,5-bisphosphate phosphodiesterase gamma-1 [K01116; EC 3.1.4.11]
F2 (101644470): prothrombin [K01313; EC 3.4.21.5]
DNM1 (101641983): dynamin-1 [K01528; EC 3.6.5.5]
DNM3 (101649500): dynamin-3 isoform X3 [K01528; EC 3.6.5.5]
PIK3R1 (101655654): phosphatidylinositol 3-kinase regulatory subunit alpha isoform X1 [K02649]
101657368: phosphoinositide-3-kinase regulatory subunit alpha/beta/delta [K02649]
PIK3R2 (101659995): phosphatidylinositol 3-kinase regulatory subunit beta [K02649]
PRKCA (101638289): protein kinase C alpha type [K02677; EC 2.7.11.13]
HRAS (101663997): GTPase HRas isoform X1 [K02833]
SOS2 (101646109): son of sevenless homolog 2 [K03099]
SOS1 (101649001): son of sevenless homolog 1 isoform X1 [K03099]
F2R (101652507): proteinase-activated receptor 1 [K03914]
AGTR1 (101646805): type-1 angiotensin II receptor [K04166]
CXCR1 (101658132): C-X-C chemokine receptor type 1 [K04175]
AVPR1A (101640456): vasopressin V1a receptor [K04226]
AVPR1B (101649150): vasopressin V1b receptor [K04227]
AVPR2 (101663694): arginine vasopressin receptor 2 [K04228]
PTGFR (101653835): prostaglandin F2-alpha receptor [K04262]
LPAR6 (101645788): lysophosphatidic acid receptor 6 [K04273]
LPAR4 (101648748): lysophosphatidic acid receptor 4 [K04275]
LPAR1 (101638933): lysophosphatidic acid receptor 1 [K04289]
LPAR2 (101656485): lysophosphatidic acid receptor 2 [K04291]
LPAR3 (101648321): lysophosphatidic acid receptor 3 [K04294]
GNA12 (101637962): guanine nucleotide-binding protein subunit alpha-12 [K04346]
RAPGEF4 (101661303): rap guanine nucleotide exchange factor 4 isoform X1 [K04351]
EGF (101645300): pro-epidermal growth factor [K04357]
PDGFA (101657212): platelet-derived growth factor subunit A [K04359]
EGFR (101652848): epidermal growth factor receptor [K04361; EC 2.7.10.1]
PDGFRA (101663213): platelet-derived growth factor receptor alpha [K04363; EC 2.7.10.1]
GRB2 (101660259): growth factor receptor-bound protein 2 isoform X1 [K04364]
RAF1 (101656360): RAF proto-oncogene serine/threonine-protein kinase isoform X3 [K04366; EC 2.7.11.1]
MAP2K1 (101650474): dual specificity mitogen-activated protein kinase kinase 1 [K04368; EC 2.7.12.2]
MAP2K2 (101643986): dual specificity mitogen-activated protein kinase kinase 2 [K04369; EC 2.7.12.2]
MAPK3 (101648971): mitogen-activated protein kinase 3 [K04371; EC 2.7.11.24]
MAPK1 (101661786): mitogen-activated protein kinase 1 [K04371; EC 2.7.11.24]
AKT2 (101643102): RAC-beta serine/threonine-protein kinase [K04456; EC 2.7.11.1]
AKT1 (101649881): RAC-alpha serine/threonine-protein kinase [K04456; EC 2.7.11.1]
AKT3 (101655315): RAC-gamma serine/threonine-protein kinase isoform X1 [K04456; EC 2.7.11.1]
RHOA (101662299): transforming protein RhoA [K04513]
INS (101641705): insulin [K04526]
INSR (101657077): insulin receptor [K04527; EC 2.7.10.1]
GRM1 (101644342): metabotropic glutamate receptor 1 isoform X1 [K04603]
GRM5 (101659445): metabotropic glutamate receptor 5 [K04604]
GRM2 (101646530): metabotropic glutamate receptor 2 [K04605]
GRM3 (101662549): metabotropic glutamate receptor 3 [K04606]
GRM4 (101663589): metabotropic glutamate receptor 4 [K04607]
GRM6 (101651715): metabotropic glutamate receptor 6 [K04608]
GRM7 (101646419): metabotropic glutamate receptor 7 isoform X1 [K04609]
GRM8 (101657943): metabotropic glutamate receptor 8 isoform X1 [K04610]
101650626: neuroendocrine secretory protein 55 [K04632]
101654894: guanine nucleotide-binding protein G(s) subunit alpha [K04632]
GNA13 (101645418): guanine nucleotide-binding protein subunit alpha-13 [K04639]
SPHK2 (101647651): sphingosine kinase 2 isoform X2 [K04718; EC 2.7.1.91]
SPHK1 (101653999): sphingosine kinase 1 [K04718; EC 2.7.1.91]
101657191: C-X-C chemokine receptor type 2 [K05050]
101658450: C-X-C chemokine receptor type 2-like [K05050]
PDGFRB (101650381): platelet-derived growth factor receptor beta isoform X1 [K05089; EC 2.7.10.1]
KIT (101663524): mast/stem cell growth factor receptor Kit [K05091; EC 2.7.10.1]
101640738: neurophysin 2-like [K05242]
101641055: neurophysin 2-like [K05242]
101659996: neurophysin 2-like [K05242]
101660305: neurophysin 2-like [K05242]
PDGFC (101647643): platelet-derived growth factor C [K05450]
PDGFD (101654830): platelet-derived growth factor D isoform X1 [K05450]
KITLG (101644116): kit ligand isoform X1 [K05461]
FYN (101664321): tyrosine-protein kinase Fyn [K05703; EC 2.7.10.2]
SYK (101654763): tyrosine-protein kinase SYK [K05855; EC 2.7.10.2]
PLCB1 (101647679): 1-phosphatidylinositol 4,5-bisphosphate phosphodiesterase beta-1 [K05858; EC 3.1.4.11]
101650582: 1-phosphatidylinositol 4,5-bisphosphate phosphodiesterase beta-2 [K05858; EC 3.1.4.11]
PLCB3 (101651304): 1-phosphatidylinositol 4,5-bisphosphate phosphodiesterase beta-3 isoform X1 [K05858; EC 3.1.4.11]
PLCB4 (101656854): 1-phosphatidylinositol 4,5-bisphosphate phosphodiesterase beta-4 isoform X3 [K05858; EC 3.1.4.11]
PLCG2 (101644253): 1-phosphatidylinositol 4,5-bisphosphate phosphodiesterase gamma-2 [K05859; EC 3.1.4.11]
PTK2B (101661831): protein-tyrosine kinase 2-beta [K05871; EC 2.7.10.2]
SHC1 (101638643): SHC-transforming protein 1 [K06279]
MTOR (101664135): serine/threonine-protein kinase mTOR isoform X1 [K07203; EC 2.7.11.1]
TSC1 (101654757): hamartin isoform X2 [K07206]
TSC2 (101663717): tuberin isoform X1 [K07207]
RHEB (101648247): GTP-binding protein Rheb [K07208]
PTPN11 (101642693): tyrosine-protein phosphatase non-receptor type 11 [K07293; EC 3.1.3.48]
KRAS (101639926): GTPase KRas isoform X3 [K07827]
101649328: GTPase NRas-like [K07828]
NRAS (101653520): GTPase NRas [K07828]
RRAS2 (101657858): ras-related protein R-Ras2 isoform X1 [K07830]
MRAS (101655065): ras-related protein M-Ras [K07831]
RALA (101657728): ras-related protein Ral-A [K07834]
RALB (101652430): ras-related protein Ral-B [K07835]
105978518: LOW QUALITY PROTEIN: ras-related protein Ral-B-like [K07835]
ARF1 (101638720): ADP-ribosylation factor 1 [K07937]
101653989: ADP-ribosylation factor 2-like [K07937]
ARF6 (101645468): ADP-ribosylation factor 6 [K07941]
FCER1G (101658860): high affinity immunoglobulin epsilon receptor subunit gamma [K07983]
RAPGEF3 (101663954): rap guanine nucleotide exchange factor 3 [K08014]
ADCY1 (101661014): adenylate cyclase type 1 [K08041; EC 4.6.1.1]
ADCY2 (101645045): adenylate cyclase type 2 [K08042; EC 4.6.1.1]
ADCY3 (101646509): adenylate cyclase type 3 [K08043; EC 4.6.1.1]
ADCY4 (101644952): adenylate cyclase type 4 isoform X1 [K08044; EC 4.6.1.1]
ADCY5 (101646822): adenylate cyclase type 5 [K08045; EC 4.6.1.1]
ADCY6 (101650470): adenylate cyclase type 6 isoform X1 [K08046; EC 4.6.1.1]
ADCY7 (101640587): LOW QUALITY PROTEIN: adenylate cyclase type 7 [K08047; EC 4.6.1.1]
ADCY8 (101652236): adenylate cyclase type 8 isoform X1 [K08048; EC 4.6.1.1]
ADCY9 (101662031): adenylate cyclase type 9 [K08049; EC 4.6.1.1]
FCER1A (101663465): high affinity immunoglobulin epsilon receptor subunit alpha [K08089]
MS4A2 (101641059): high affinity immunoglobulin epsilon receptor subunit beta [K08090]
GAB2 (101647958): GRB2-associated-binding protein 2 [K08091]
LPAR5 (101660253): lysophosphatidic acid receptor 5 [K08390]
RALGDS (101654227): ral guanine nucleotide dissociation stimulator [K08732]
GAB1 (101653483): GRB2-associated-binding protein 1 isoform X1 [K09593]
AGT (101653271): angiotensinogen [K09821]
CXCL8 (101664548): interleukin-8 [K10030]
AGPAT2 (101653297): 1-acyl-sn-glycerol-3-phosphate acyltransferase beta [K13509; EC 2.3.1.51]
AGPAT1 (101664056): 1-acyl-sn-glycerol-3-phosphate acyltransferase alpha isoform X2 [K13509; EC 2.3.1.51]
AGPAT4 (101639627): 1-acyl-sn-glycerol-3-phosphate acyltransferase delta [K13523; EC 2.3.1.51, 2.3.1.-]
AGPAT3 (101646409): 1-acyl-sn-glycerol-3-phosphate acyltransferase gamma isoform X1 [K13523; EC 2.3.1.51, 2.3.1.-]
PLA2G4E (101643951): cytosolic phospholipase A2 epsilon isoform X1 [K16342; EC 3.1.1.4]
PLA2G4D (101644594): cytosolic phospholipase A2 delta [K16342; EC 3.1.1.4]
PLA2G4F (101645229): cytosolic phospholipase A2 zeta [K16342; EC 3.1.1.4]
PLA2G4A (101653474): cytosolic phospholipase A2 [K16342; EC 3.1.1.4]
PDGFB (101642424): platelet-derived growth factor subunit B [K17386]
SHC2 (101644867): SHC-transforming protein 2 [K17447]
SHC3 (101644193): SHC-transforming protein 3 [K17448]
SHC4 (101654517): SHC-transforming protein 4 isoform X1 [K17449]
CYTH2 (101643841): cytohesin [K18441]
CYTH3 (101645212): cytohesin [K18441]
CYTH1 (101652854): cytohesin [K18441]
CYTH4 (101663175): cytohesin [K18441]
AGPAT5 (101661327): 1-acyl-sn-glycerol-3-phosphate acyltransferase epsilon [K19007; EC 2.3.1.51]
PIK3CG (101649703): phosphatidylinositol 4,5-bisphosphate 3-kinase catalytic subunit gamma isoform [K21289; EC 2.7.1.153]
PIK3R5 (101638717): phosphoinositide 3-kinase regulatory subunit 5 [K21290]
PIK3R6 (101641665): phosphoinositide 3-kinase regulatory subunit 6 [K21290]
DNM2 (101648638): dynamin-2 [K23484; EC 3.6.5.5]
